Organism: Cardamine hirsuta
Source: MapMan bin assignment (PLAZA 5.0)

Genes assigned to this bin (1):
- CARHR205010

MapMan bin: Polyamine metabolism > putrescine biosynthesis > plastidial/nuclear pathway > agmatine iminohydrolase
Identifier: 8.1.1.2
Parent bin: Polyamine metabolism > putrescine biosynthesis > plastidial/nuclear pathway
